Ascorbate Metabolism (PW390773)

Organism: Escherichia coli (strain K12)
Category: Metabolic
Propagated by homology from PW000793

Description
E. coli is able to utilize L-ascorbate (vitamin C) as the sole source of carbon under anaerobic and aerobic conditions. Ascorbic acid in the cytoplasm is processed through a spontaneous reaction with a hydrogen ion and hydrogen peroxide, producing water, dehydroascorbic acid and ascorbic acid. Dehydroascorbic acid reacts with water spontaneously producing an isomer, dehydroascorbate (bicyclic form). The compound then loses a hydrogen ion resulting in a 2,3-Diketo-L-gulonate which is then reduced through a NADH dependent 2,3 diketo-L-gulonate reductase, releasing a NAD and 3-Dehydro-L-gulonate. 3-Dehydro-L-gulonate is phosphorylated through an ATP mediated L-xylulose/3-keto-L-gulonate kinase resulting in an ADP, hydrogen ion and a 3-Keto-L-gulonate 6 phosphate. L-ascorbate can also be imported and converted to L-ascorbate-6-phosphate by the L-ascorbate PTS transporter. L-ascorbate-6-phosphate reacts with a probable L-ascorbate-6-phosphate lactonase ulaG, resulting in a 3-keto-L-gulonate 6-phosphate. The compound 3-keto-L-gulonate 6-phosphate can then be processed aerobically or anaerobically. Aerobic: 3-keto-L-gulonate 6-phosphate is decarboxylated by a 3-keto-L-gulonate-6-phosphate decarboxylase ulaD, releasing carbon dioxide and L-xylulose-5-phosphate, which is then changed into an isomer by L-ribulose-5-phosphate 3-epimerase ulaE, resulting in L-ribulose 5-phosphate. The product also changes into a different isomer through a L-ribulose-5-phosphate 4-epimerase ulaF resulting in Xylulose 5-phosphate, which is finally used as part of the pentose phosphate pathway. Anaerobic: 3-keto-L-gulonate 6-phosphate is decarboxylated by 3-keto-L-gulonate 6-phosphate decarboxylase sgbH, releasing carbon dioxide and L-xylulose-5-phosphate, which is changed into an isomer by predicted L-xylulose 5-phosphate 3-epimerase, resulting in L-ribulose 5-phosphate. The product again changes into a different isomer through a L-ribulose-5-phosphate 4-epimerase resulting in Xylulose 5-phosphate. Xylulose 5-phosphate then continues as part of the pentose phosphate pathway. Expression of the ula regulon is regulated by the L-ascorbate 6-phosphate-binding repressor UlaR and by cAMP-CRP. Under aerobic conditions, metabolism of L-ascorbate is hindered by the special reactivity and toxicity of this compound in the presence of oxygen.

Reactions among these elements
1. 3-keto-L-gulonate 6-phosphate + Hydrogen Ion => Xylulose 5-phosphate + Carbon dioxide; catalyst:  3-keto-L-gulonate 6-phosphate decarboxylase (ulaD), 3-keto-L-gulonate 6-phosphate decarboxylase sgbH (sgbH)
2. Xylulose 5-phosphate =>  L-ribulose 5-phosphate; catalyst: L-xylulose 5-phosphate 3-epimerase (ulaE), L-ribulose 5-phosphate 4-epimerase (ulaF), L-ribulose-5-phosphate 4-epimerase (sgbE)
3. 3-keto-L-gulonate 6-phosphate + Hydrogen Ion => Carbon dioxide + L-xylulose -5-phosphate; catalyst: 3-keto-L-gulonate 6-phosphate decarboxylase sgbH (sgbH), 3-keto-L-gulonate 6-phosphate decarboxylase (sgbH), 3-keto-L-gulonate 6-phosphate decarboxylase UlaD (ulaD)
4. L-xylulose -5-phosphate =>  L-ribulose 5-phosphate; catalyst: L-xylulose 5-phosphate 3-epimerase (ulaE)
5. 3-keto-L-gulonate 6-phosphate => L-xylulose -5-phosphate; catalyst: 3-keto-L-gulonate 6-phosphate decarboxylase sgbH (sgbH)
6. Hydrogen peroxide + Hydrogen Ion + 2 Ascorbic acid => Dehydroascorbic acid + Ascorbic acid + 2 Water
7. Dehydroascorbic acid => 2,3-Diketo-L-gulonate + Hydrogen Ion
8. 2,3-Diketo-L-gulonate + Hydrogen Ion => Carbon dioxide + Xylulose 5-phosphate; catalyst: 3-keto-L-gulonate 6-phosphate decarboxylase (sgbH)
9. Dehydroascorbic acid + Water => dehydroascorbate (bicyclic form)
10. dehydroascorbate (bicyclic form) => Hydrogen Ion + 2,3-Diketo-L-gulonate

Proteins
autoinducer-2 kinase (lsrK, P77432); 3-keto-L-gulonate-6-phosphate decarboxylase ulaD (ulaD, P39304); 3-keto-L-gulonate-6-phosphate decarboxylase sgbH (sgbH, P37678); L-ribulose-5-phosphate 4-epimerase sgbE (sgbE, P37680); L-ribulose-5-phosphate 4-epimerase ulaF (ulaF, P39306); L-ribulose-5-phosphate 3-epimerase ulaE (ulaE, P39305); Phosphocarrier protein HPr (ptsH, P0AA04); Hexuronate transporter (exuT, P0AA78)

Genes in the diagram
rluF, hcxB, sgbU, ulaC, ulaB

Compounds and other labels in the diagram
2,3-Diketo-L-gulonate; 3-Dehydro-L-gulonate; 3-keto-L-gulonate 6-phosphate; Adenosine diphosphate; Adenosine triphosphate; Ascorbic acid; Carbon dioxide; dehydroascorbate (bicyclic form); Dehydroascorbic acid; Hydrogen Ion; Hydrogen peroxide; L-ascorbate 6-phosphate;  L-ribulose 5-phosphate; L-xylulose -5-phosphate; NAD; NADH; Phosphate; Pseudouridine; Water; Xylulose 5-phosphate